Organism: Actinidia chinensis
Source: MapMan bin assignment (PLAZA 5.0)

Subunit 1 (1):
Actinidia03765

MapMan bin: RNA biosynthesis > DNA-dependent RNA polymerase (Pol) complexes > Pol III catalytic components
Identifier: 15.1.3
Parent bin: RNA biosynthesis > DNA-dependent RNA polymerase (Pol) complexes
Child terms with annotated genes: RNA biosynthesis > DNA-dependent RNA polymerase (Pol) complexes > Pol III catalytic components > subunit 1 (1)
